Nucleotide interconversion in Bifidobacterium adolescentis ERR1022283
Subsystem of AGORA2 Bifidobacterium adolescentis ERR1022283, a genome-scale metabolic model of Bifidobacterium adolescentis ERR1022283, version 2.01. It holds 35 reactions and 18 genes.

reaction | equation | compartment | EC | gene rule | PMID
Adenylate Kinase | AMP + ATP <-> 2 ADP | cytosol | 2.7.4.3 | ERR1022283.contigs.RAST.CDS.1642 | -
adenylate kinase (Inorganic triphosphate) | AMP + triphosphate(5-) <-> ADP + Diphosphate | cytosol | 2.7.4.3 | ERR1022283.contigs.RAST.CDS.1642 | -
Adenylate Cyclase | ATP -> 3,5-cyclic AMP(1-) + Diphosphate | cytosol | 4.6.1.1 | (ERR1022283.contigs.RAST.CDS.1724 or ERR1022283.contigs.RAST.CDS.1723 or ERR1022283.contigs.RAST.CDS.1968) or (ERR1022283.contigs.RAST.CDS.1724 or ERR1022283.contigs.RAST.CDS.1968 or ERR1022283.contigs.RAST.CDS.1723) | -
ADPribose Diphosphatase | ADPribose + Water -> AMP + 2 proton + alpha-D-Ribose 5-phosphate | cytosol | 3.6.1.13 | ERR1022283.contigs.RAST.CDS.1203 or ERR1022283.contigs.RAST.CDS.314 | -
Adenylosuccinate Synthase | L-aspartate + GTP + IMP -> N6-(1,2-Dicarboxyethyl)-AMP + GDP + 2 proton + hydrogenphosphate | cytosol | 6.3.4.4 | ERR1022283.contigs.RAST.CDS.1945 | -
3, 5-Bisphosphate Nucleotidase | Water + adenosine 3,5-bismonophosphate(4-) -> AMP + hydrogenphosphate | cytosol | 3.1.3.7, 3.1.3.97 | - | -
ATPcytidine 5-Phosphotransferase | ATP + Cytidine -> ADP + CMP + proton | cytosol | 2.7.1.213, 2.7.1.48 | ERR1022283.contigs.RAST.CDS.1337 | -
cytidine kinase (GTP) | Cytidine + GTP -> CMP + GDP + proton | cytosol | 2.7.1.213, 2.7.1.48 | ERR1022283.contigs.RAST.CDS.1337 | -
ITPcytidine 5-phosphotransferase | Cytidine + ITP(3-) -> CMP + proton + IDP(3-) | cytosol | 2.7.4.14 | ERR1022283.contigs.RAST.CDS.617 | -
Cytidylate Kinase (CMP) | ATP + CMP <-> ADP + CDP | cytosol | 2.7.4.14, 2.7.4.25 | ERR1022283.contigs.RAST.CDS.617 | -
Nucleoside-Diphosphate Kinase (ATP:CDP) | ATP + CDP <-> ADP + CTP | cytosol | 2.7.4.6 | - | -
dCTP deaminase | CTP + Water + proton -> Ammonium + UTP | cytosol | 3.5.4.13 | ERR1022283.contigs.RAST.CDS.124 | -
CTP Synthase (NH3) | ATP + Ammonium + UTP -> ADP + CTP + 2 proton + hydrogenphosphate | cytosol | 6.3.4.2 | ERR1022283.contigs.RAST.CDS.206 | -
ribonucleoside-triphosphate reductase (CTP) | CTP + Reduced thioredoxin -> dCTP + Water + Oxidized thioredoxin | cytosol | 1.17.4.2 | ERR1022283.contigs.RAST.CDS.734 | -
dCTP deaminase | dCTP + Water + proton -> dUTP + Ammonium | cytosol | 3.5.4.13 | ERR1022283.contigs.RAST.CDS.124 | -
UTPcytidine 5-phosphotransferase | Cytidine + UTP -> CMP + proton + UDP | cytosol | 2.7.1.48 | ERR1022283.contigs.RAST.CDS.1337 | -
Nucleoside-Diphosphate Kinase (ATP:UDP) | ATP + UDP <-> ADP + UTP | cytosol | 2.7.4.6 | - | -
ribonucleoside-triphosphate reductase (UTP) | Reduced thioredoxin + UTP -> dUTP + Water + Oxidized thioredoxin | cytosol | 1.17.4.2 | ERR1022283.contigs.RAST.CDS.734 | -
Cytidylate Kinase (dCMP) | ATP + dCMP <-> ADP + dCDP | cytosol | 2.7.4.13, 2.7.4.14, 2.7.4.25 | ERR1022283.contigs.RAST.CDS.617 | -
Deoxyguanylate Kinase (dGMP:ATP) | ATP + dGMP <-> ADP + dGDP | cytosol | 2.7.4.12, 2.7.4.13, 2.7.4.8 | ERR1022283.contigs.RAST.CDS.1423 | -
Guanosine ribohydrolase | Guanosine + Water -> Guanine + D-ribose | cytosol | 3.2.2.1 | ERR1022283.contigs.RAST.CDS.389 or ERR1022283.contigs.RAST.CDS.801 | -
IMP Dehydrogenase | Water + IMP + Nicotinamide adenine dinucleotide -> proton + Nicotinamide adenine dinucleotide - reduced + Xanthosine 5-phosphate | cytosol | 1.1.1.205 | ERR1022283.contigs.RAST.CDS.1534 | -
GMP Synthase | ATP + L-glutamine + Water + Xanthosine 5-phosphate -> AMP + L-glutamate + GMP + 2 proton + Diphosphate | cytosol | 6.3.5.2 | - | -
Guanylate Kinase (GMP:ATP) | ATP + GMP <-> ADP + GDP | cytosol | 2.7.4.8 | ERR1022283.contigs.RAST.CDS.1423 | -
guanylate kinase (GMPdATP) | dATP + GMP <-> dADP + GDP | cytosol | 2.7.4.8 | ERR1022283.contigs.RAST.CDS.1423 | -
ATP:AMP Phosphotransferase Ec:2.7.4.11 | ATP + dAMP(2-) <-> ADP + dADP | cytosol | 2.7.4.11 | ERR1022283.contigs.RAST.CDS.1642 | -
Inosine hydrolase | Water + Inosine -> Hypoxanthine + D-ribose | cytosol | 3.2.2.8 | ERR1022283.contigs.RAST.CDS.801 or ERR1022283.contigs.RAST.CDS.389 | -
Nucleoside-Diphosphate Kinase (ATP:GDP) | ATP + GDP <-> ADP + GTP | cytosol | 2.7.4.6 | - | -
ribonucleoside-triphosphate reductase (ATP) | ATP + Reduced thioredoxin -> dATP + Water + Oxidized thioredoxin | cytosol | 1.17.4.2 | ERR1022283.contigs.RAST.CDS.734 | -
ribonucleoside-triphosphate reductase (GTP) | GTP + Reduced thioredoxin -> dGTP + Water + Oxidized thioredoxin | cytosol | 1.17.4.2 | ERR1022283.contigs.RAST.CDS.734 | -
Thymidylate Synthase | dUMP + 5,10-Methylenetetrahydrofolate -> 7,8-Dihydrofolate + dTMP | cytosol | 2.1.1.45 | ERR1022283.contigs.RAST.CDS.1595 | -
DTMP Kinase | ATP + dTMP -> ADP + dTDP | cytosol | 2.7.4.12, 2.7.4.13, 2.7.4.9 | ERR1022283.contigs.RAST.CDS.1832 | -
Nucleoside-Diphosphate Kinase (ATP:dTDP) | ATP + dTDP <-> ADP + dTTP | cytosol | 2.7.4.6 | - | -
UMP Kinase | ATP + UMP <-> ADP + UDP | cytosol | 2.7.4.14, 2.7.4.22, 2.7.4.4 | - | -
Xanthosine hydrolase | Water + xanthosine -> D-ribose + Xanthine | cytosol | 3.2.2.8 | ERR1022283.contigs.RAST.CDS.801 or ERR1022283.contigs.RAST.CDS.389 | -